# Photosynthesis > photophosphorylation > photosystem II > photosynthetic acclimation > regulatory phosphorylation > protein kinase (STN8)

Organism: Dioscorea dumetorum
Source: MapMan bin assignment (PLAZA 5.0)

Genes assigned to this bin (3):
- DDU236G0003
- DDU237G0005
- DDU272G0269

Identifier: 1.1.1.5.1.2
Parent bin: Photosynthesis > photophosphorylation > photosystem II > photosynthetic acclimation > regulatory phosphorylation
